Pathway: Basal transcription factors - Eurytemora carolleeae
KEGG pathway eaf03022
Organism: Eurytemora carolleeae (Eukaryotes > Animals > other Arthropods > Crustaceans)
The steps and any description are KEGG's general ones. This genome's genes are matched to them by orthology.
Class: Genetic Information Processing > Transcription

## Genes
111696891: transcription initiation factor IIA subunit 1 [K03122]
111704574: transcription initiation factor IIA subunit 1 [K03122]
TfIIA-S (111700709): transcription initiation factor IIA subunit 2 [K03123]
TfIIB (111700818): transcription initiation factor IIB [K03124]
111696378: uncharacterized protein LOC111696378 [K03120]
Tbp (111700272): TATA-box-binding protein 2 [K03120]
111712067: TATA-box-binding protein 1 [K03120]
Taf1 (111705556): transcription initiation factor TFIID subunit 1 [K03125; EC 2.3.1.48, 2.7.11.1]
111699371: transcription initiation factor TFIID subunit 2 [K03128]
Taf7 (111706519): uncharacterized protein LOC111706519 [K03132]
Taf8 (111698862): transcription initiation factor TFIID subunit 8-like [K14649]
111710653: transcription initiation factor TFIID subunit 3 [K14650]
111704692: transcription initiation factor TFIID subunit 10 [K03134]
111705409: transcription initiation factor TFIID subunit 10 [K03134]
111695845: transcription initiation factor TFIID subunit 5 [K03130]
111705008: transcription initiation factor TFIID subunit 5-like [K03130]
Taf4 (111698075): transcription initiation factor TFIID subunit 4 [K03129]
Taf12 (111696380): transcription initiation factor TFIID subunit 12 [K03126]
111703729: TAF6-like RNA polymerase II p300/CBP-associated factor-associated factor 65 kDa subunit 6L isoform X1 [K03131]
111708317: transcription initiation factor TFIID subunit 6-like [K03131]
Taf9 (111697342): transcription initiation factor TFIID subunit 9 [K14535]
Taf11 (111709713): transcription initiation factor TFIID subunit 11-like [K03135]
Taf13 (111695778): transcription initiation factor TFIID subunit 13-like [K03127]
TfIIEalpha (111697767): general transcription factor IIE subunit 1 [K03136]
TfIIFalpha (111713382): general transcription factor IIF subunit 1 [K03138]
TfIIFbeta (111702085): general transcription factor IIF subunit 2 [K03139; EC 5.6.2.-]
Tfb1 (111701732): general transcription factor IIH subunit 1 [K03141]
Ssl1 (111694746): general transcription factor IIH subunit 2-like protein [K03142]
Tfb4 (111712149): general transcription factor IIH subunit 3 [K03143]
mrn (111713823): general transcription factor IIH subunit 4 [K03144]
hay (111710931): DNA excision repair protein haywire [K10843; EC 5.6.2.4]
Xpd (111701758): TFIIH basal transcription factor complex helicase XPD subunit [K10844; EC 5.6.2.3]
Tfb5 (111697436): general transcription factor IIH subunit 5-like [K10845]
Cdk7 (111710955): cyclin-dependent kinase 7-like [K02202; EC 2.7.11.22, 2.7.11.23]
Mat1 (111706170): CDK-activating kinase assembly factor MAT1 [K10842]
CycH (111709320): cyclin-H-like isoform X1 [K06634]
